One subsystem of Cryptococcus neoformans var. grubii H99 (sysyboom/iCNG99), a genome-scale metabolic model of Cryptococcus neoformans: 22 reactions and 32 genes.

1. butanoyl-CoA:electron-transfer flavoprotein 2,3-oxidoreductase, EC 1.3.3.6, 1.3.8.1, 1.3.8.7, 1.3.99.-
   H+ + FAD + Butanoyl-CoA => FADH2 + Crotonoyl-CoA  (cytoplasm)
   Genes: CNAG_07747 or CNAG_06431 or CNAG_02562 or CNAG_04688
   Note: homology;annotation

2. butanoyl-CoA:electron-transfer flavoprotein 2,3-oxidoreductase, EC 1.3.3.6, 1.3.8.1, 1.3.8.7, 1.3.99.-
   H+ + FAD + Butanoyl-CoA => FADH2 + Crotonoyl-CoA  (mitochondria)
   Genes: CNAG_07747 or CNAG_06431 or CNAG_02562 or CNAG_04688
   Note: homology;annotation

3. (S)-3-hydroxybutanoyl-CoA hydro-lyase, EC 4.2.1.17
   (S)-3-Hydroxybutanoyl-CoA <=> H2O + Crotonoyl-CoA  (mitochondria)
   Genes: CNAG_04531
   Note: homology;annotation

4. butanoyl-CoA:electron-transfer flavoprotein 2,3-oxidoreductase, EC 1.3.3.6, 1.3.8.1, 1.3.8.7, 1.3.99.-
   H+ + FAD + Butanoyl-CoA => FADH2 + Crotonoyl-CoA  (peroxisome)
   Genes: CNAG_07747 or CNAG_06431 or CNAG_02562 or CNAG_04688
   Note: homology;annotation

5. propan-2-ol:NAD+ oxidoreductase, EC 1.1.1.-
   Propan-2-ol + NAD+ <=> NADH + H+ + Acetone  (cytoplasm)
   Genes: CNAG_06360 or CNAG_06169

6. (S)-3-Hydroxybutanoyl-CoA:NAD+ oxidoreductase, EC 1.1.1.35
   NAD+ + (S)-3-Hydroxybutanoyl-CoA <=> NADH + H+ + Acetoacetyl-CoA  (cytoplasm)
   Genes: CNAG_04553 or CNAG_05378 or CNAG_04308 or CNAG_00861 or CNAG_02734
   Note: homology;annotation

7. acetyl-CoA:acetoacetyl-CoA C-acetyltransferase (thioester-hydrolysing, carboxymethyl-forming), EC 2.3.3.10
   H2O + Acetyl-CoA + Acetoacetyl-CoA => H+ + CoA + (S)-3-Hydroxy-3-methylglutaryl-CoA  (cytoplasm)
   Genes: CNAG_03311 or CNAG_02896
   Note: homology;annotation;merlin

8. acetyl-CoA:acetyl-CoA C-acetyltransferase, EC 2.3.1.9, 2.3.1.16
   2 Acetyl-CoA <=> CoA + Acetoacetyl-CoA  (cytoplasm)
   Genes: CNAG_00490 or CNAG_02918 or CNAG_00524
   Note: homology;annotation

9. (S)-3-Hydroxybutanoyl-CoA:NAD+ oxidoreductase, EC 1.1.1.35
   NAD+ + (S)-3-Hydroxybutanoyl-CoA <=> NADH + H+ + Acetoacetyl-CoA  (mitochondria)
   Genes: CNAG_04553 or CNAG_05378 or CNAG_04308 or CNAG_00861 or CNAG_02734
   Note: homology;annotation

10. succinyl-CoA:acetoacetate CoA-transferase, EC 2.8.3.5
   Succinyl-CoA + Acetoacetate <=> Succinate + Acetoacetyl-CoA  (mitochondria)
   Genes: CNAG_05031
   Note: homology;annotation

11. succinate:quinone oxidoreductase, EC 1.3.5.1
   Ubiquinone + Succinate <=> Ubiquinol + Fumarate  (mitochondria)
   Genes: CNAG_06723 or CNAG_03226 or CNAG_07356 or CNAG_04189
   Note: homology;annotation

12. acetyl-CoA:acetyl-CoA C-acetyltransferase, EC 2.3.1.9, 2.3.1.16
   2 Acetyl-CoA <=> CoA + Acetoacetyl-CoA  (mitochondria)
   Genes: CNAG_00490 or CNAG_02918 or CNAG_00524
   Note: homology;annotation

13. (S)-3-Hydroxybutanoyl-CoA:NAD+ oxidoreductase, EC 1.1.1.35
   NAD+ + (S)-3-Hydroxybutanoyl-CoA <=> NADH + H+ + Acetoacetyl-CoA  (nucleus)
   Genes: CNAG_04553 or CNAG_05378 or CNAG_04308 or CNAG_00861 or CNAG_02734
   Note: homology;annotation

14. (S)-3-hydroxy-3-methylglutaryl-CoA acetoacetate-lyase (acetyl-CoA-forming), EC 4.1.3.4
   (S)-3-Hydroxy-3-methylglutaryl-CoA => Acetyl-CoA + Acetoacetate  (mitochondria)
   Genes: CNAG_03067
   Note: homology;annotation

15. 4-aminobutanoate:2-oxoglutarate aminotransferase, EC 2.6.1.19
   4-Aminobutanoate + 2-Oxoglutarate <=> Succinate semialdehyde + L-Glutamate  (mitochondria)
   Genes: CNAG_02852 or CNAG_04469 or CNAG_02366 or CNAG_01076
   Note: homology;annotation

16. succinate-semialdehyde:NAD+ oxidoreductase, EC 1.2.1.16, 1.2.1.24
   Succinate semialdehyde + NAD+ + H2O => Succinate + NADH + 2 H+  (mitochondria)
   Genes: CNAG_04467 or CNAG_01027
   Note: homology;annotation

17. succinate-semialdehyde:NADP+ oxidoreductase, EC 1.2.1.16, 1.2.1.79
   Succinate semialdehyde + NADP+ + H2O => Succinate + NADPH + 2 H+  (mitochondria)
   Genes: CNAG_04467 or CNAG_01027
   Note: homology;annotation

18. pyruvate:pyruvate acetaldehydetransferase (decarboxylating);, EC 2.2.1.6
   2 Pyruvate + H+ => CO2 + (S)-2-Acetolactate  (mitochondria)
   Genes: CNAG_00268 or CNAG_06421
   Note: homology;annotation;merlin

19. L-glutamate 1-carboxy-lyase (4-aminobutanoate-forming), EC 4.1.1.15
   L-Glutamate + H+ => CO2 + 4-Aminobutanoate  (cytoplasm)
   Genes: CNAG_05260
   Note: homology;annotation

20. 4-aminobutanoate:2-oxoglutarate aminotransferase, EC 2.6.1.19
   4-Aminobutanoate + 2-Oxoglutarate <=> Succinate semialdehyde + L-Glutamate  (cytoplasm)
   Genes: CNAG_02852 or CNAG_04469 or CNAG_02366 or CNAG_01076
   Note: homology;annotation

21. succinate-semialdehyde:NAD+ oxidoreductase, EC 1.2.1.16, 1.2.1.24
   Succinate semialdehyde + NAD+ + H2O => Succinate + NADH + 2 H+  (cytoplasm)
   Genes: CNAG_04467 or CNAG_01027
   Note: homology;annotation

22. succinate-semialdehyde:NADP+ oxidoreductase, EC 1.2.1.16, 1.2.1.79
   Succinate semialdehyde + NADP+ + H2O => Succinate + NADPH + 2 H+  (cytoplasm)
   Genes: CNAG_04467 or CNAG_01027
   Note: homology;annotation

Subsystem: Butanoate metabolism